Fatty acid beta-oxidation in Streptomyces sporangiiformans

Class: Lipid metabolism. Proteins placed by automatic annotation (unreviewed entries).

Member: 3-hydroxyacyl-CoA dehydrogenase (EC 1.1.1.35). Genes: FGD71_041950 (A0A505D2G5), FGD71_004310 (A0A505DQ85)
  a (3S)-3-hydroxyacyl-CoA + NAD(+) = a 3-oxoacyl-CoA + NADH + H(+) [RHEA:22432]
